One subsystem of EMBL GEMs Bacillus methanolicus MGA3, a genome-scale metabolic model of Bacillus methanolicus MGA3: 7 reactions and 9 genes.
The model file names no subsystems; reactions are grouped by the subsystem or pathway that their identifiers have in BiGG, VMH, KEGG or MetaCyc, so a group may be only a fragment of its pathway.

1. 3-hydroxyacyl-CoA dehydratase (3-hydroxyisobutyryl-CoA) (mitochondria), EC 4.2.1.17
   H2O + 2-Methylprop-2-enoyl-CoA => (S)-3-Hydroxyisobutyryl-CoA  (cytosol)

2. 2 Methylprop 2 enoyl CoA  2 Methylbut 2 enoyl CoA, EC 4.2.1.17
   H2O + Trans-2-Methylbut-2-enoyl-CoA <=> (S)-3-Hydroxy-2-methylbutyryl-CoA  (cytosol)
   Genes: WP_003347521.1 or WP_004433448.1

3. 3 hydroxyacyl CoA dehydrogenase  2 Methylacetoacetyl CoA, EC 1.1.1.35
   NAD+ + (S)-3-Hydroxy-2-methylbutyryl-CoA <=> H+ + NADH + 2-Methyl-3-acetoacetyl-CoA  (cytosol)
   Genes: WP_003349489.1

4. 2-Methylacetyl-CoA thiolase, EC 2.3.1.9
   CoA + 2-Methyl-3-acetoacetyl-CoA => Acetyl-CoA + Propanoyl-CoA  (cytosol)
   Genes: WP_003348342.1 or WP_003349490.1

5. 2-oxoisovalerate dehydrogenase (acylating; 4-methyl-2-oxopentaoate), EC 1.2.1.25
   4-Methyl-2-oxopentanoate + CoA + NAD+ => CO2 + NADH + Isovaleryl-CoA  (cytosol)
   Genes: WP_004435530.1 and WP_004435533.1 and WP_004435535.1 and WP_004435538.1

6. 2-oxoisovalerate dehydrogenase (acylating; 3-methyl-2-oxobutanoate), EC 1.2.1.25
   3-Methyl-2-oxobutanoate + CoA + NAD+ => CO2 + NADH + Isobutyryl-CoA  (cytosol)
   Genes: WP_004435530.1 and WP_004435533.1 and WP_004435535.1 and WP_004435538.1

7. 2-oxoisovalerate dehydrogenase (acylating; 3-methyl-2-oxopentanoate), EC 1.2.1.25
   (S)-3-Methyl-2-oxopentanoate + CoA + NAD+ => CO2 + NADH + 2-Methylbutanoyl-CoA  (cytosol)
   Genes: WP_004435530.1 and WP_004435533.1 and WP_004435535.1 and WP_004435538.1

Subsystem: Valine, leucine and isoleucine degradation